MapMan bin: Photosynthesis > photophosphorylation > ATP synthase complex > membrane CF0 subcomplex > subunit c
Species: Spirodela polyrhiza
Database: MapMan bin assignment (PLAZA 5.0)
Identifier: 1.1.9.1.4
Parent bin: Photosynthesis > photophosphorylation > ATP synthase complex > membrane CF0 subcomplex

Genes assigned to this bin (1):
- Spipo0G0144500
